Oxidative phosphorylation - Candidatus Methylacidiphilum fumarolicum
KEGG pathway mfh00190
Organism: Candidatus Methylacidiphilum fumarolicum (Prokaryotes > Bacteria > Verrucomicrobiota > Methylacidiphilum)
Derived from the reference map by orthology, which does not show that the pathway is active here.
Class: Metabolism > Energy metabolism

Reactions
Succinate + Quinone => Fumarate + Hydroquinone. Quinone + Succinate <=> Hydroquinone + Fumarate (R02164, EC 1.3.5.1). Catalysed by succinate dehydrogenase flavoprotein subunit: MFUM_2064; succinate dehydrogenase iron-sulfur subunit: MFUM_2063; succinate dehydrogenase cytochrome b subunit: MFUM_2065.
Ubiquinone + NADH + H+ => Ubiquinol + NAD+. Ubiquinone + NADH + H+ + 4 H+ <=> Ubiquinol + NAD+ + 4 H+ (R11945, EC 7.1.1.2). Catalysed by NADH-quinone oxidoreductase subunit A: nuoA (MFUM_0127); NADH-quinone oxidoreductase subunit B: nuoB (MFUM_2241); NADH-quinone oxidoreductase subunit C: nuoC (MFUM_2240); NADH-quinone oxidoreductase subunit D: nuoD (MFUM_2239); NADH-quinone oxidoreductase subunit E: MFUM_2238; NADH-quinone oxidoreductase subunit F: nuoF (MFUM_2237); NADH-quinone oxidoreductase subunit G: nuoG (MFUM_2236); NADH-quinone oxidoreductase subunit H: nuoH (MFUM_2235); NADH-quinone oxidoreductase subunit I: nuoI (MFUM_2344); NADH-quinone oxidoreductase subunit J: MFUM_2343; NADH-quinone oxidoreductase subunit K: nuoK (MFUM_2342); NADH-quinone oxidoreductase subunit L: nuoL (MFUM_2341); NADH-quinone oxidoreductase subunit M: MFUM_2339; NADH-quinone oxidoreductase subunit N: nuoN (MFUM_2337).

Other genes on the map
MFUM_0384: Cytochrome c oxidase subunit CcoN [K00404; EC 7.1.1.9]
MFUM_0385: cytochrome c oxidase cbb3-type subunit II [K00405]
ppk (MFUM_1728): Polyphosphate kinase [K00937; EC 2.7.4.1]
ppa (MFUM_0538): Inorganic pyrophosphatase [K01507; EC 3.6.1.1]
mgtA (MFUM_1856): Cation transport ATPase [K01535; EC 7.1.2.1]
atpB (MFUM_1077): F-type H+-transporting ATPase subunit a [K02108]
atpB (MFUM_2454): F-type H+-transporting ATPase subunit a [K02108]
MFUM_1079: F-type H+-transporting ATPase subunit b [K02109]
atpF (MFUM_2456): F-type H+-transporting ATPase subunit b [K02109]
atpE (MFUM_1078): F-type H+-transporting ATPase subunit c [K02110]
atpE (MFUM_2455): F-type H+-transporting ATPase subunit c [K02110]
atpA (MFUM_1080): ATP synthase F1 complex subunit alpha [K02111; EC 7.1.2.2, 7.2.2.1]
atpA (MFUM_2458): ATP synthase F1 complex subunit alpha [K02111; EC 7.1.2.2, 7.2.2.1]
atpD (MFUM_1074): ATP synthase F1 complex subunit beta [K02112; EC 7.1.2.2, 7.2.2.1]
atpD (MFUM_2460): ATP synthase F1 complex subunit beta [K02112; EC 7.1.2.2, 7.2.2.1]
atpH (MFUM_2457): F-type H+-transporting ATPase subunit delta [K02113]
atpC (MFUM_1075): F-type H+-transporting ATPase subunit epsilon [K02114]
atpC (MFUM_2461): F-type H+-transporting ATPase subunit epsilon [K02114]
MFUM_1081: F-type H+-transporting ATPase subunit gamma [K02115]
atpG (MFUM_2459): F-type H+-transporting ATPase subunit gamma [K02115]
ctaB (MFUM_1715): Protoheme IX farnesyltransferase [K02257; EC 2.5.1.141]
ctaA (MFUM_1714): Heme A synthase, cytochrome oxidase biogenesis protein CtaA [K02259; EC 1.17.99.9]
coxN (MFUM_0387): Alternative cytochrome c oxidase subunit 1 [K02274; EC 7.1.1.9]
cbaA (MFUM_1260): Cytochrome c oxidase subunit 1 [K02274; EC 7.1.1.9]
MFUM_1621: Cytochrome c oxidase (B(O/a)3-type) chain I [K02274; EC 7.1.1.9]
coxN (MFUM_2181): Alternative cytochrome c oxidase subunit 1 [K02274; EC 7.1.1.9]
cyoA (MFUM_0392): Cytochrome-c oxidase [K02275; EC 7.1.1.9]
MFUM_1259: Cytochrome c oxidase (B(O/a)3-type) chain II [K02275; EC 7.1.1.9]
MFUM_1620: Cytochrome c oxidase (B(O/a)3-type) chain II [K02275; EC 7.1.1.9]
MFUM_0388: Cytochrome c oxidase polypeptide III [K02276; EC 7.1.1.9]
MFUM_0389: Predicted small integral membrane protein [K02277; EC 7.1.1.9]
MFUM_0138: NADH dehydrogenase [K03885; EC 1.6.5.9]

Modules complete in this genome
NADH:quinone oxidoreductase, prokaryotes (M00144)
Cytochrome c oxidase, prokaryotes (M00155)
F-type ATPase, prokaryotes and chloroplasts (M00157)
